N(7)-methylguanine-tRNA biosynthesis in Conservatibacter flavescens

Class: tRNA modification. Proteins placed by automatic annotation (unreviewed entries).

Member: tRNA (guanine(46)-N(7))-methyltransferase (EC 2.1.1.33). Genes: trmB (CVP05_05400, A0A2M8S383)
  guanosine(46) in tRNA + S-adenosyl-L-methionine = N(7)-methylguanosine(46) in tRNA + S-adenosyl-L-homocysteine [RHEA:42708]
